Two-component system - Spirosoma linguale
KEGG pathway sli02020
Organism: Spirosoma linguale (Prokaryotes > Bacteria > Bacteroidota > Spirosoma)
The steps and any description are KEGG's general ones. This genome's genes are matched to them by orthology.
Class: Environmental Information Processing > Signal transduction

## Interactions and regulation (reference wiring, genes placed by orthology)
- Orthophosphate is linked to Slin_0512 [phoR]/Slin_5388 [phoR]/Slin_5610 [phoR] (relation type not given).
- Slin_0512 [phoR]/Slin_5388 [phoR]/Slin_5610 [phoR] activates Slin_5611 [phoB1] by phosphorylation.
- Slin_5611 [phoB1] induces expression of Slin_0226 [phoD]/Slin_5893 [phoD].
- Slin_3454 [cusR] induces expression of Slin_6822 [cusC]/Slin_6877 [cusC] and Slin_6823 [cusB] group (Slin_6823 [cusB], Slin_6824 [cusB], Slin_6878 [cusB], Slin_6879 [cusB]).
- Slin_0699 [degS] activates Slin_5845 [degU] by phosphorylation.
- Potassium cation activates Slin_0067 [kdpD].
- Slin_6527 [nreC] induces expression of Slin_6527 [nreC].
- Slin_3143 [atoC] induces expression of Slin_2669 [ACAT]/Slin_6110 [ACAT].
- Hydrogen is linked to the complex of Slin_3887 [hupU] + Slin_3886 [hupV] (relation type not given).

## Genes
- Slin_0512: histidine kinase [K07636; EC 2.7.13.3]
- Slin_5388: histidine kinase [K07636; EC 2.7.13.3]
- Slin_5610: histidine kinase [K07636; EC 2.7.13.3]
- Slin_5611: two component transcriptional regulator, winged helix family [K07658]
- Slin_0226: phosphodiesterase/alkaline phosphatase D [K01113; EC 3.1.3.1]
- Slin_5893: conserved hypothetical protein [K01113; EC 3.1.3.1]
- Slin_5152: protease Do [K04771; EC 3.4.21.107]
- Slin_3454: two component transcriptional regulator, winged helix family [K07665]
- Slin_6822: Outer membrane protein-like protein [K07796]
- Slin_6877: Outer membrane protein-like protein [K07796]
- Slin_6823: RND family efflux transporter MFP subunit [K07798]
- Slin_6824: efflux transporter, RND family, MFP subunit [K07798]
- Slin_6878: RND family efflux transporter MFP subunit [K07798]
- Slin_6879: efflux transporter, RND family, MFP subunit [K07798]
- Slin_0067: Osmosensitive K channel His kinase sensor [K07646; EC 2.7.13.3]
- Slin_0062: potassium-transporting ATPase, A subunit [K01546]
- Slin_0064: K+-transporting ATPase, B subunit [K01547; EC 7.2.2.6]
- Slin_0065: potassium-transporting ATPase, C subunit [K01548]
- Slin_5672: cytochrome oxidase assembly [K02259; EC 1.17.99.9]
- Slin_2044: response regulator receiver protein [K07668]
- Slin_0001: chromosomal replication initiator protein DnaA [K02313]
- Slin_4461: peptidase M15D vanX D-ala-D-ala dipeptidase [K08641; EC 3.4.13.22]
- Slin_3236: TonB-dependent receptor [K19611]
- Slin_0903: Lantibiotic dehydratase domain protein [K20483; EC 3.13.2.4]
- Slin_2131: Lantibiotic dehydratase domain protein [K20483; EC 3.13.2.4]
- Slin_4704: Lantibiotic dehydratase domain protein [K20483; EC 3.13.2.4]
- Slin_4714: Lantibiotic dehydratase domain protein [K20483; EC 3.13.2.4]
- Slin_4705: Lanthionine synthetase C family protein [K20484; EC 3.13.2.4]
- Slin_0699: histidine kinase [K07777; EC 2.7.13.3]
- Slin_5845: two component transcriptional regulator, LuxR family [K07692]
- Slin_6527: two component transcriptional regulator, LuxR family [K07696]
- Slin_2431: glutamine synthetase catalytic region [K01915; EC 6.3.1.2]
- Slin_2432: Glutamate--ammonia ligase [K01915; EC 6.3.1.2]
- Slin_5139: Glutamate--ammonia ligase [K01915; EC 6.3.1.2]
- Slin_0751: two component, sigma54 specific, transcriptional regulator, Fis family [K07713]
- Slin_4586: two component, sigma54 specific, transcriptional regulator, Fis family [K07713]
- Slin_3143: putative two component, sigma54 specific, transcriptional regulator, Fis family [K07714]
- Slin_2669: acetyl-CoA acetyltransferase [K00626; EC 2.3.1.9]
- Slin_6110: acetyl-CoA acetyltransferase [K00626; EC 2.3.1.9]
- Slin_1855: sodium:dicarboxylate symporter [K11103]
- Slin_0631: RNA polymerase, sigma 54 subunit, RpoN [K03092]
- Slin_0068: PAS/PAC sensor signal transduction histidine kinase [K11383; EC 2.7.13.3]
- Slin_3887: NADH ubiquinone oxidoreductase 20 kDa subunit [K23548; EC 1.12.99.6]
- Slin_3886: nickel-dependent hydrogenase large subunit [K23549; EC 1.12.99.6]
- Slin_1030: MCP methyltransferase, CheR-type [K00575; EC 2.1.1.80]
- Slin_1033: MCP methyltransferase, CheR-type [K00575; EC 2.1.1.80]
- Slin_1989: MCP methyltransferase, CheR-type with PAS/PAC sensor [K13924; EC 2.1.1.80, 3.1.1.61]
- Slin_3102: signal transduction histidine kinase with CheB and CheR activity [K13924; EC 2.1.1.80, 3.1.1.61]
- Slin_1032: CheB methylesterase [K03412; EC 3.1.1.61, 3.5.1.44]
- Slin_3103: CheB methylesterase [K03412; EC 3.1.1.61, 3.5.1.44]
- Slin_5265: CheB methylesterase [K03412; EC 3.1.1.61, 3.5.1.44]
- Slin_0099: multi-sensor signal transduction histidine kinase [K11354; EC 2.7.13.3]
- Slin_0383: multi-sensor signal transduction histidine kinase [K11354; EC 2.7.13.3]
- Slin_1994: histidine kinase [K11354; EC 2.7.13.3]
- Slin_3553: transcriptional regulator, Crp/Fnr family [K10914]
- Slin_0335: PKD domain containing protein [K08738]
- Slin_1903: Carbohydrate binding family 6 [K08738]
- Slin_3134: cytochrome c, class I [K08738]
- Slin_3440: PKD domain containing protein [K08738]
- Slin_4030: PKD domain containing protein [K08738]
- Slin_4672: PKD domain containing protein [K08738]
- Slin_3562: cytochrome c oxidase, cbb3-type, subunit I [K15862; EC 7.1.1.9]
- Slin_3560: cytochrome c class I [K00406]
- Slin_0462: outer membrane efflux protein [K12340]
- Slin_1203: outer membrane efflux protein [K12340]
- Slin_1841: Outer membrane protein-like protein [K12340]
- Slin_2351: Outer membrane protein-like protein [K12340]
- Slin_2362: outer membrane efflux protein [K12340]
- Slin_2559: outer membrane efflux protein [K12340]
- Slin_2617: outer membrane efflux protein [K12340]
- Slin_2692: outer membrane efflux protein [K12340]
- Slin_2819: outer membrane efflux protein [K12340]
- Slin_3233: outer membrane efflux protein [K12340]
- Slin_3719: outer membrane efflux protein [K12340]
- Slin_4412: outer membrane efflux protein [K12340]
- Slin_4492: outer membrane efflux protein [K12340]
- Slin_4543: outer membrane efflux protein [K12340]
- Slin_5506: outer membrane efflux protein [K12340]
- Slin_6010: outer membrane efflux protein [K12340]
- Slin_0727: polysaccharide export protein [K01991]
- Slin_2665: Soluble ligand binding domain protein [K01991]
- Slin_4088: polysaccharide export protein [K01991]
- Slin_4354: Soluble ligand binding domain protein [K01991]
- Slin_6308: Soluble ligand binding domain protein [K01991]
- Slin_6397: Soluble ligand binding domain protein [K01991]
- Slin_5030: protein tyrosine phosphatase [K25307; EC 3.1.3.48]
- Slin_0726: capsular exopolysaccharide family [K16692; EC 2.7.10.3]
- Slin_4089: capsular exopolysaccharide family [K16692; EC 2.7.10.3]
- Slin_4355: capsular exopolysaccharide family [K16692; EC 2.7.10.3]
- Slin_6307: capsular exopolysaccharide family [K16692; EC 2.7.10.3]
- Slin_6398: capsular exopolysaccharide family [K16692; EC 2.7.10.3]
- Slin_4071: UDP-N-acetylglucosamine 2-epimerase [K01791; EC 5.1.3.14]
- Slin_4787: Pectinesterase [K01051; EC 3.1.1.11]
- Slin_1642: type 3a cellulose-binding domain protein [K01179; EC 3.2.1.4]
- Slin_3338: glycoside hydrolase family 5 [K01179; EC 3.2.1.4]
- Slin_4520: glycoside hydrolase family 9 [K01179; EC 3.2.1.4]
- Slin_5052: glycoside hydrolase family 9 [K01179; EC 3.2.1.4]
- Slin_0104: transcriptional regulator, LuxR family [K23514]
- Slin_1218: RNA polymerase, sigma-24 subunit, ECF subfamily [K23514]
- Slin_2375: RNA polymerase, sigma-24 subunit, ECF subfamily [K23514]
- Slin_4780: RNA polymerase, sigma-24 subunit, ECF subfamily [K23514]
- Slin_4981: RNA polymerase, sigma-24 subunit, ECF subfamily [K23514]
- Slin_5657: RNA polymerase, sigma-24 subunit, ECF subfamily [K23514]
- Slin_6284: RNA polymerase, sigma-24 subunit, ECF subfamily [K23514]
- Slin_0105: anti-FecI sigma factor, FecR [K07165]
- Slin_0867: anti-FecI sigma factor, FecR [K07165]
- Slin_1219: anti-FecI sigma factor, FecR [K07165]
- Slin_1426: anti-FecI sigma factor, FecR [K07165]
- Slin_3389: anti-FecI sigma factor, FecR [K07165]
- Slin_3959: anti-FecI sigma factor, FecR [K07165]
- Slin_4980: anti-FecI sigma factor, FecR [K07165]
- Slin_5418: anti-FecI sigma factor, FecR [K07165]
- Slin_6285: anti-FecI sigma factor, FecR [K07165]
